Hydrogen sulfide biosynthesis in Campylobacter avium LMG 24591

Class: Sulfur metabolism. Proteins placed by automatic annotation (unreviewed entries).

Sub-pathway: sulfite from sulfate
Step 2 of 3: adenylyl-sulfate kinase (EC 2.7.1.25). Genes: cysC (CAV_1482, A0A222MZT6)
  adenosine 5'-phosphosulfate + ATP = 3'-phosphoadenylyl sulfate + ADP + H(+) [RHEA:24152]
